Carbapenem biosynthesis - Streptococcus parasanguinis ATCC 15912
KEGG pathway scp00332
Organism: Streptococcus parasanguinis ATCC 15912 (Prokaryotes > Bacteria > Bacilli > Streptococcus)
Derived from the reference map by orthology, which does not show that the pathway is active here.
Class: Metabolism > Biosynthesis of other secondary metabolites

## Reactions
  L-Glutamate => L-Glutamyl 5-phosphate. ATP + L-Glutamate <=> ADP + L-Glutamyl 5-phosphate (R00239, EC 2.7.2.11). Catalysed by glutamate 5-kinase: proB (HMPREF0833_10683).
  L-Glutamyl 5-phosphate => L-Glutamate 5-semialdehyde. L-Glutamate 5-semialdehyde + Orthophosphate + NADP+ <=> L-Glutamyl 5-phosphate + NADPH + H+ (R03313, EC 1.2.1.41). Catalysed by glutamate-5-semialdehyde dehydrogenase: proA (HMPREF0833_10682).
